glycine biosynthesis I

Organism: Zea mays B97
Source: MaizeGDB_E2P2_B97 E2P2 pathway table (computationally predicted pathway/genome database)

Steps:
1. L-serine + a tetrahydrofolate <=> glycine + a 5,10-methylenetetrahydrofolate + H2O (EC 2.1.2.1; GLYOHMETRANS-RXN)
   enzyme: glycine hydroxymethyltransferase, encoded by Zm00018ab032000, Zm00018ab058780, Zm00018ab060410, Zm00018ab150790, Zm00018ab175890, Zm00018ab333410, Zm00018ab384110, Zm00018ab452090

Genes (8): Zm00018ab032000, Zm00018ab058780, Zm00018ab060410, Zm00018ab150790, Zm00018ab175890, Zm00018ab333410, Zm00018ab384110, Zm00018ab452090

Identifier: GLYSYN-PWY
Pathway class: Glycine Biosynthesis
Linked pathways: L-serine -> L-serine biosynthesis I
Evidence in the reference record: experimental

Summary (from the reference record of this pathway):
General Background Saccharomyces cerevisiae can biosynthesize glycine via three different pathways. When the cells are grown with glucose as the carbon source, two alternative pathways operate. In one pathway L-threonine aldolase, encoded by GLY1, produces glycine from L-threonine (which is produced from the glycolytic intermediate oxaloacetate) (see glycine biosynthesis IV). In the other pathway glycine is formed from L-serine (a product of 3-phospho-D-glycerate, another glycolytic intermediate) via two serine hydroxymethyltransferases - a cytosolic enzyme (SHMT2) and a mitochondrial enzyme (SHMT1) (see glycine biosynthesis I). The two isoforms are reported to work in opposite directions, depending on the culture conditions [PMID 9398220]. When the cells are grown with a non-fermentable carbon source, such as ethanol and acetate, glycine is produced from glyoxylate, a product of the glyoxylate cycle, by the enzyme alanine--glyoxylate aminotransferase 1 (see glycine biosynthesis III). About This Pathway This single reaction pathway, catalyzed by serine hydroxymethyltransferase, is the major pathway for biosynthesis of glycine in Escherichia coli K-12, and the main source for one carbon units, which are stored in the form of 5,10-methylenetetrahydropteroyl mono-L-glutamate. In Saccharomyces cerevisiae, mitochondrial and cytoplasmic serine hydroxymethyltransferase (SHMT) isozymes are encoded by distinct nuclear genes (SHM1 and SHM2). As in Escherichia coli, SHMT is the major provider of not only glycine, but also of one-carbon units [PMID 9398220]. When yeast was grown on L-serine as the primary one-carbon source, the cytoplasmic isozyme was the main provider of glycine and one-carbon groups for purine synthesis. When grown on glycine, the mitochondrial SHMT was the predominant isozyme catalyzing the synthesis of serine from glycine and one-carbon units. However, when both serine and glycine were present, the mitochondrial SHMT made a significant contribution of one-carbon units, but not glycine, for purine synthesis [PMID 9398220].
